CTP biosynthesis via de novo pathway in Chania multitudinisentens RB-25

Class: Pyrimidine metabolism. Proteins placed by automatic annotation (unreviewed entries).

Sub-pathway: UDP from UMP (UMPK route)
Step 1 of 1: UMP kinase (EC 2.7.4.22). Genes: pyrH (Z042_05950, W0L5X2)
  UMP + ATP = UDP + ADP [RHEA:24400]

Sub-pathway: CTP from UDP
Step 2 of 2: CTP synthase (glutamine hydrolyzing) (EC 6.3.4.2). Genes: Z042_09490 (W0LC35)
  UTP + L-glutamine + ATP + H2O = CTP + L-glutamate + ADP + phosphate + 2 H(+) [RHEA:26426]
Step 2 of 2: CTP synthase (glutamine hydrolyzing) (EC 6.3.4.2). Genes: pyrG (Z042_17730, W0LG24)
  UTP + L-glutamine + ATP + H2O = CTP + L-glutamate + ADP + phosphate + 2 H(+) [RHEA:26426]
  UTP + NH4(+) + ATP = CTP + ADP + phosphate + 2 H(+) [RHEA:16597]
  L-glutamine + H2O = L-glutamate + NH4(+) [RHEA:15889]
